NAD(+) biosynthesis in Opisthorchis felineus

Class: Cofactor biosynthesis. Proteins placed by automatic annotation (unreviewed entries).

Sub-pathway: NAD(+) from deamido-NAD(+) (L-Gln route)
Step 1 of 1: NAD(+) synthase (glutamine-hydrolyzing) (EC 6.3.5.1). Genes: CRM22_005827 (A0A4S2LP66)
  deamido-NAD(+) + L-glutamine + ATP + H2O = L-glutamate + AMP + diphosphate + NAD(+) + H(+) [RHEA:24384]

Sub-pathway: nicotinamide D-ribonucleotide from 5-phospho-alpha-D-ribose 1-diphosphate and nicotinamide
Step 1 of 1: nicotinamide phosphoribosyltransferase (EC 2.4.2.12). Genes: CRM22_003734 (A0A4S2M0I2)
  beta-nicotinamide D-ribonucleotide + diphosphate = 5-phospho-alpha-D-ribose 1-diphosphate + nicotinamide + H(+) [RHEA:16149]

Sub-pathway: nicotinate D-ribonucleotide from nicotinate
Step 1 of 1: nicotinate phosphoribosyltransferase (EC 6.3.4.21). Genes: CRM22_010667 (A0A4S2KQW9)
  5-phospho-alpha-D-ribose 1-diphosphate + nicotinate + ATP + H2O = nicotinate beta-D-ribonucleotide + ADP + phosphate + diphosphate [RHEA:36163]

Sub-pathway: quinolinate from L-kynurenine
Step 2 of 3: kynureninase (EC 3.7.1.3). Genes: CRM22_010133 (A0A4V3SCE1)
  L-kynurenine + H2O = anthranilate + L-alanine + H(+) [RHEA:16813]
  3-hydroxy-L-kynurenine + H2O = 3-hydroxyanthranilate + L-alanine + H(+) [RHEA:25143]

Not placed at a step:
Other members. Genes: CRM22_002643 (A0A4S2M526), CRM22_000991 (A0A4S2MCL1)
